Organism: Oryza sativa ssp. japonica
Source: MapMan bin assignment (PLAZA 5.0)

Genes assigned to this bin (1):
- LOC4349987 (protein translocase subunit SECA2, chloroplastic)

MapMan bin: Protein translocation > chloroplast > inner envelope Sec2 post-import insertion system > component SecA2
Identifier: 23.1.4.1
Parent bin: Protein translocation > chloroplast > inner envelope Sec2 post-import insertion system
